One subsystem of Path2Models BMID000000141329, a genome-scale metabolic model of Nectria haematococca (strain 77-13-4 / ATCC MYA-4622 / FGSC 9596 / MPVI): 21 reactions and 46 genes.
The model assigns no subsystems; reactions are grouped by the KEGG pathway of their KEGG reaction, so a group may be only a fragment of its pathway. Arrows are two-way because the pipeline did not curate directions.

reaction | equation | compartment | EC | gene rule | PMID
isocitrate hydro-lyase (cis-aconitate-forming) | H2O + cis-aconitate(3-) ⇌ isocitrate(3-) | intracellular | 4.2.1.3 | NECHADRAFT_103945 or NECHADRAFT_93618 or NECHADRAFT_96520 | -
isocitrate glyoxylate-lyase (succinate-forming) | isocitrate(3-) ⇌ succinate(2-) + glyoxylate | intracellular | 4.1.3.1 | NECHADRAFT_42178 or NECHADRAFT_61067 or NECHADRAFT_69753 | -
L-Serine:glyoxylate aminotransferase | L-serine + glyoxylate ⇌ glycine + 3-hydroxypyruvate | intracellular | 2.6.1.45 | NECHADRAFT_68993 or NECHADRAFT_103669 or NECHADRAFT_38396 or NECHADRAFT_41898 | -
5,10-Methylenetetrahydrofolate:glycine hydroxymethyltransferase | (6R)-5,10-methylenetetrahydrofolate + H2O + glycine ⇌ L-serine + (6S)-5,6,7,8-tetrahydrofolate | intracellular | 2.1.2.1 | NECHADRAFT_103669 or NECHADRAFT_38396 or NECHADRAFT_41898 or NECHADRAFT_31155 | -
10-Formyltetrahydrofolate amidohydrolase | H2O + 10-formyltetrahydrofolate(2-) ⇌ H(+) + formate + (6S)-5,6,7,8-tetrahydrofolate | intracellular | 3.5.1.10 | NECHADRAFT_62551 | -
Formamide amidohydrolase | formamide + H2O ⇌ NH4(+) + formate | intracellular | 3.5.1.49 | NECHADRAFT_46277 | -
Formate:NAD+ oxidoreductase | formate + NAD(+) ⇌ NADH(2-) + CO(2) | intracellular | 1.2.1.2 | NECHADRAFT_63677 | -
glycine synthase | glycine + (6S)-5,6,7,8-tetrahydrofolate + NAD(+) ⇌ NADH(2-) + CO(2) + NH4(+) + (6R)-5,10-methylenetetrahydrofolate | intracellular | 1.4.4.2, 1.8.1.4, 2.1.2.10 | NECHADRAFT_101182 or NECHADRAFT_103668 or NECHADRAFT_31155 | -
(S)-malate:NAD+ oxidoreductase | H(+) + NADH(2-) + oxaloacetate ⇌ NAD(+) + (S)-malate | intracellular | 1.1.1.299, 1.1.1.37, 1.1.1.38 | NECHADRAFT_62182 or NECHADRAFT_70151 | -
acetyl-CoA:glyoxylate C-acetyltransferase (thioester-hydrolysing, carboxymethyl-forming) | H2O + acetyl-CoA(4-) + glyoxylate ⇌ H(+) + CoA + (S)-malate | intracellular | 2.3.3.9, 4.1.3.2 | NECHADRAFT_67443 | -
Glycolate:NAD+ oxidoreductase | H(+) + NADH(2-) + glyoxylate ⇌ glycolate + NAD(+) | intracellular | 1.1.1.26, 1.1.1.29, 1.1.1.79 | NECHADRAFT_88152 | -
Glycolate:oxygen 2-oxidoreductase | hydrogen peroxide + glyoxylate ⇌ glycolate + dioxygen | intracellular | 1.1.3.-, 1.1.3.15 | NECHADRAFT_88152 | -
glycolate:NADP+ oxidoreductase | H(+) + NADPH + glyoxylate ⇌ glycolate + NADP(+) | intracellular | 1.1.1.26, 1.1.1.79 | NECHADRAFT_88152 | -
hydrogen-peroxide:hydrogen-peroxide oxidoreductase | 2 H2O + dioxygen ⇌ 2 hydrogen peroxide | intracellular | 1.11.1.21, 1.11.1.6 | NECHADRAFT_51890 or NECHADRAFT_57795 or NECHADRAFT_60561 or NECHADRAFT_66046 or NECHADRAFT_82555 or NECHADRAFT_85374 or NECHADRAFT_87797 or NECHADRAFT_92861 | -
D-Ribulose 1,5-bisphosphate oxygenase | 2 H(+) + 3-phospho-D-glycerate + 2-phosphonatoglycolate(3-) ⇌ D-ribulose 1,5-bisphosphate(4-) + dioxygen | intracellular | 4.1.1.-, 4.1.1.39 | NECHADRAFT_49448 or NECHADRAFT_49897 or NECHADRAFT_61471 or NECHADRAFT_75112 | -
L-Glutamate:ammonia ligase (ADP-forming) | H(+) + L-glutamine zwitterion + ADP + phosphate ⇌ NH4(+) + ATP + L-glutamate | intracellular | 6.3.1.2 | NECHADRAFT_104591 or NECHADRAFT_37029 or NECHADRAFT_61028 | -
Glycine:2-oxoglutarate aminotransferase | 2-oxoglutarate + glycine ⇌ glyoxylate + L-glutamate | intracellular | 2.6.1.4, 2.6.1.44 | NECHADRAFT_68993 | -
citrate hydro-lyase (cis-aconitate-forming) | H2O + cis-aconitate(3-) ⇌ citrate | intracellular | 4.2.1.3, 4.2.1.4 | NECHADRAFT_103945 or NECHADRAFT_93618 or NECHADRAFT_96520 | -
acetyl-CoA:oxaloacetate C-acetyltransferase (thioester-hydrolysing) | H2O + acetyl-CoA(4-) + oxaloacetate ⇌ H(+) + CoA + citrate | intracellular | 2.3.3.1, 2.3.3.3, 4.1.3.7 | NECHADRAFT_57073 or NECHADRAFT_62526 or NECHADRAFT_69757 or NECHADRAFT_59989 or NECHADRAFT_68240 | -
Acetyl-CoA:acetyl-CoA C-acetyltransferase | CoA + acetoacetyl-CoA(4-) ⇌ 2 acetyl-CoA(4-) | intracellular | 2.3.1.16, 2.3.1.9 | NECHADRAFT_75529 or NECHADRAFT_90963 | -
ATP:(R)-glycerate 3-phosphotransferase | H(+) + 3-phospho-D-glycerate + ADP ⇌ D-glycerate + ATP | intracellular | 2.7.1.31 | NECHADRAFT_103498 or NECHADRAFT_18539 or NECHADRAFT_75579 or NECHADRAFT_82064 | -

Genes: NECHADRAFT_103945, NECHADRAFT_93618, NECHADRAFT_96520, NECHADRAFT_57073, NECHADRAFT_62526, NECHADRAFT_69757, NECHADRAFT_59989, NECHADRAFT_68240, NECHADRAFT_62182, NECHADRAFT_70151, NECHADRAFT_75529, NECHADRAFT_90963, NECHADRAFT_104591, NECHADRAFT_37029, NECHADRAFT_61028, NECHADRAFT_103498, NECHADRAFT_18539, NECHADRAFT_75579, NECHADRAFT_82064, NECHADRAFT_68993, NECHADRAFT_103669, NECHADRAFT_38396, NECHADRAFT_41898, NECHADRAFT_31155, NECHADRAFT_67443, NECHADRAFT_42178, NECHADRAFT_61067, NECHADRAFT_69753, NECHADRAFT_46277, NECHADRAFT_62551, NECHADRAFT_88152, NECHADRAFT_63677, NECHADRAFT_101182, NECHADRAFT_103668, NECHADRAFT_51890, NECHADRAFT_57795, NECHADRAFT_60561, NECHADRAFT_66046, NECHADRAFT_82555, NECHADRAFT_85374, NECHADRAFT_87797, NECHADRAFT_92861, NECHADRAFT_49448, NECHADRAFT_49897, NECHADRAFT_61471, NECHADRAFT_75112

Subsystem: Glyoxylate and dicarboxylate metabolism